Aminoacyl-tRNA synthetases in Wolbachia wRi

Genome GCF_000022285.1 (Alphaproteobacteria); 22 of 26 orthologous groups present.

- AlaS, Alanyl-tRNA synthetase (COG0013; EC 6.1.1.7): WRI_RS04135 (WP_007548612.1, 880 aa)
  tRNA(Ala) + L-alanine + ATP = L-alanyl-tRNA(Ala) + AMP + diphosphate
- ArgS, Arginyl-tRNA synthetase (COG0018; EC 6.1.1.19): WRI_RS01900 (WP_012673148.1, 568 aa)
  tRNA(Arg) + L-arginine + ATP = L-arginyl-tRNA(Arg) + AMP + diphosphate
- AspS, Aspartyl-tRNA synthetase (COG0173; EC 6.1.1.12): WRI_RS01625 (WP_007548818.1, 600 aa)
  tRNA(Asp) + L-aspartate + ATP = L-aspartyl-tRNA(Asp) + AMP + diphosphate
- CysS, Cysteinyl-tRNA synthetase (COG0215; EC 6.1.1.16): WRI_RS00525 (WP_012673059.1, 457 aa)
  tRNA(Cys) + L-cysteine + ATP = L-cysteinyl-tRNA(Cys) + AMP + diphosphate
- GatA, Asp-tRNAAsn/Glu-tRNAGln amidotransferase A subunit or related amidase (COG0154; EC 6.3.5.7): WRI_RS01185 (WP_012673103.1, 489 aa)
  L-glutamyl-tRNA(Gln) + L-glutamine + ATP + H2O = L-glutaminyl-tRNA(Gln) + L-glutamate + ADP + phosphate + H(+)
- GatB, Asp-tRNAAsn/Glu-tRNAGln amidotransferase B subunit (COG0064): WRI_RS00540 (WP_007548988.1, 473 aa)
- GatC, Asp-tRNAAsn/Glu-tRNAGln amidotransferase C subunit (COG0721): WRI_RS00160 (WP_006279727.1, 117 aa)
- GlyS, Glycyl-tRNA synthetase beta subunit (COG0751; EC 6.1.1.14): WRI_RS00490 (WP_006280148.1, 705 aa)
  tRNA(Gly) + glycine + ATP = glycyl-tRNA(Gly) + AMP + diphosphate
- GlyQ, Glycyl-tRNA synthetase alpha subunit (COG0752; EC 6.1.1.14): WRI_RS00485 (WP_007548277.1, 279 aa)
  tRNA(Gly) + glycine + ATP = glycyl-tRNA(Gly) + AMP + diphosphate
- HisS, Histidyl-tRNA synthetase (COG0124; EC 6.1.1.21): WRI_RS05595 (WP_012673359.1, 408 aa)
  tRNA(His) + L-histidine + ATP = L-histidyl-tRNA(His) + AMP + diphosphate + H(+)
- IleS, Isoleucyl-tRNA synthetase (COG0060; EC 6.1.1.5): WRI_RS01590 (WP_007548628.1, 1103 aa)
  tRNA(Ile) + L-isoleucine + ATP = L-isoleucyl-tRNA(Ile) + AMP + diphosphate
- LeuS, Leucyl-tRNA synthetase (COG0495; EC 6.1.1.4): WRI_RS00245 (WP_012673049.1, 838 aa)
  tRNA(Leu) + L-leucine + ATP = L-leucyl-tRNA(Leu) + AMP + diphosphate
- LysS, Lysyl-tRNA synthetase (class I) (COG1384; EC 6.1.1.6): WRI_RS04130 (WP_007548613.1, 511 aa)
  tRNA(Lys) + L-lysine + ATP = L-lysyl-tRNA(Lys) + AMP + diphosphate
- MetG, Methionyl-tRNA synthetase (COG0143; EC 6.1.1.10): WRI_RS02170 (WP_007548974.1, 548 aa)
  tRNA(Met) + L-methionine + ATP = L-methionyl-tRNA(Met) + AMP + diphosphate
- PheS, Phenylalanyl-tRNA synthetase alpha subunit (COG0016; EC 6.1.1.20): WRI_RS00605 (WP_012673065.1, 347 aa)
  tRNA(Phe) + L-phenylalanine + ATP = L-phenylalanyl-tRNA(Phe) + AMP + diphosphate + H(+)
- PheT, Phenylalanyl-tRNA synthetase beta subunit (COG0072; EC 6.1.1.20): WRI_RS01580 (WP_012673135.1, 779 aa)
  tRNA(Phe) + L-phenylalanine + ATP = L-phenylalanyl-tRNA(Phe) + AMP + diphosphate + H(+)
- ProS, Prolyl-tRNA synthetase (COG0442; EC 6.1.1.15): WRI_RS03900 (WP_007549149.1, 422 aa)
  tRNA(Pro) + L-proline + ATP = L-prolyl-tRNA(Pro) + AMP + diphosphate
- SerS, Seryl-tRNA synthetase (COG0172; EC 6.1.1.11): WRI_RS00135 (WP_041582627.1, 425 aa)
  (1) tRNA(Ser) + L-serine + ATP = L-seryl-tRNA(Ser) + AMP + diphosphate + H(+). (2) tRNA(Sec) + L-serine + ATP = L-seryl-tRNA(Sec) + AMP + diphosphate + H(+)
- TrpS, Tryptophanyl-tRNA synthetase (COG0180; EC 6.1.1.2): WRI_RS03860 (WP_006280207.1, 332 aa)
  tRNA(Trp) + L-tryptophan + ATP = L-tryptophyl-tRNA(Trp) + AMP + diphosphate + H(+)
- TyrS, Tyrosyl-tRNA synthetase (COG0162; EC 6.1.1.1): WRI_RS06455 (WP_007548582.1, 416 aa)
  tRNA(Tyr) + L-tyrosine + ATP = L-tyrosyl-tRNA(Tyr) + AMP + diphosphate + H(+)
- ThrS, Threonyl-tRNA synthetase (COG0441; EC 6.1.1.3): WRI_RS04655 (WP_012673323.1, 633 aa)
  tRNA(Thr) + L-threonine + ATP = L-threonyl-tRNA(Thr) + AMP + diphosphate + H(+)
- ValS, Valyl-tRNA synthetase (COG0525; EC 6.1.1.9): WRI_RS01385 (WP_012673116.1, 823 aa)
  tRNA(Val) + L-valine + ATP = L-valyl-tRNA(Val) + AMP + diphosphate
Not found in this genome: AsnS (COG0017), GRS1 (COG0423), LysU (COG1190), SepRS (COG2024)
